Riboflavin metabolism in Selenomonas artemidis DSM 19719
Subsystem of EMBL GEMs Selenomonas artemidis DSM 19719, a genome-scale metabolic model of Selenomonas artemidis DSM 19719. It holds 3 reactions and 3 genes.
The model file names no subsystems; reactions are grouped by the subsystem or pathway that their identifiers have in BiGG, VMH, KEGG or MetaCyc, so a group may be only a fragment of its pathway.

1. ACP1 FMN, EC 3.1.3.2
   FMN + H2O -> Phosphate + Riboflavin  (cytosol)
   Genes: WP_037349488.1

2. GTP cyclohydrolase II
   GTP + 3 H2O -> Formate + 2 H+ + Diphosphate + 2 5 Diamino 6 hydroxy 4 5 phosphoribosylamino pyrimidine  (cytosol)
   Genes: WP_009349669.1

3. Diaminohydroxyphosphoribosylaminopyrimidine deaminase
   H+ + H2O + 2 5 Diamino 6 hydroxy 4 5 phosphoribosylamino pyrimidine -> 5-Amino-6-(5'-phosphoribosylamino)uracil + Ammonium  (cytosol)
   Genes: WP_009349667.1

Genes: WP_037349488.1, WP_009349667.1, WP_009349669.1